# External stimuli response > pathogen > effector-triggered immunity (ETI) network > TNL-mediated effector-triggered immunity

Organism: Quercus lobata
Source: MapMan bin assignment (PLAZA 5.0)

External stimuli response > pathogen > effector-triggered immunity (ETI) network > TNL-mediated effector-triggered immunity > effector receptor (NLR) (372):
QL09p000406, QL11p007191, LOC115967955, QL07p005737, QL04p074837, QL09p000440, LOC115981739, QL09p017377, LOC115966983, LOC115967258, QL93p1852_0023, QL10p004286, QL05p008421, QL09p051998, QL93p2016_0140, QL12p008244, QL06p046754, QL04p002557, LOC115988867, LOC115984929, QL08p044305, QL11p021433, QL09p043548, LOC115961983, LOC115961103,
QL06p048990, QL04p002628, QL02p102131, LOC115989161, LOC115963849, LOC115978685, QL05p078760, LOC115982774, QL04p027408, QL11p025188, QL06p046879, QL04p067249, LOC115960527, QL04p036609, QL09p004551, QL05p009546, QL09p050660, QL03p072837, QL10p021806, QL03p063741, QL04p087751, QL09p004085, QL07p025119, QL09p019658, QL09p002262,
QL04p027112, LOC115969472, QL04p002742, QL06p030402, LOC115988621, QL06p038756, QL09p002567, QL11p056105, QL09p052878, QL09p002343, QL04p083888, QL12p033282, QL07p002752, QL03p024364, QL04p075253, QL09p002549, QL09p003005, QL12p034076, QL09p006824, QL03p072868, QL04p091976, QL02p086771, QL03p063646, QL07p006276, QL07p014356,
QL09p004911, QL07p006120, LOC115954654, LOC115990057, QL93p1838_0014, QL03p005139, QL03p061377, QL04p036570, LOC115959641, QL09p043488, LOC115984955, QL09p050972, QL04p074877, LOC115953244, QL03p024689, QL10p004334, QL11p043140, QL03p025171, QL03p067941, QL09p039956, QL09p003562, QL01p010504, QL02p075985, QL07p047299, QL04p087602,
QL09p024666, QL03p063768, QL03p017343, QL04p002580, QL04p074333, QL10p003353, QL05p009645, LOC115973418, QL07p047255, QL03p006103, LOC115980015, LOC115972905, LOC115986914, QL09p019681, LOC115987111, LOC115989736, LOC115958839, QL93p2008_0061, QL04p027246, QL07p006143, QL03p017232, QL09p043739, QL93p2022_0113, QL03p031413, QL03p008714,
QL03p004732, QL03p006134, LOC115982928, LOC115959838, QL12p008102, QL03p072832, LOC115959651, QL09p047348, LOC115963174, LOC115960057, QL09p027231, QL03p067966, LOC115989621, QL07p044839, QL03p009484, LOC115986874, LOC115960322, QL07p009161, LOC115960310, LOC115961065, QL03p067835, QL12p023243, QL03p026051, QL03p017024, QL03p060940,
LOC115951387, QL09p050788, QL04p051634, LOC115961076, QL10p051095, QL09p004704, QL09p004130, QL03p062148, QL04p027217, QL10p020480, QL93p0092_0052, LOC115978681, QL09p002277, QL08p008655, QL03p063569, LOC115955043, QL10p002749, QL03p069662, QL08p007829, QL04p096516, LOC115984131, QL03p060869, QL11p003594, LOC115980072, QL04p096498,
QL04p036725, LOC115956259, QL03p060976, QL11p010050, QL10p029742, LOC115961723, LOC115959840, LOC115953973, QL03p004829, QL03p016978, LOC115967738, QL02p094930, QL05p031496, QL09p031453, QL09p006797, QL93p0089_0040, QL04p036117, QL09p007069, QL04p036231, QL10p047577, LOC115965748, LOC115959452, LOC115960386, QL03p063806, QL09p004306,
LOC115987157, QL04p036215, QL93p0012_0023, QL12p033493, LOC115959848, QL09p046104, QL09p043628, LOC115980157, QL04p034835, QL93p0012_0004, QL03p069626, QL11p042647, QL07p005124, QL09p000226, QL09p001614, LOC115994256, QL11p001544, LOC115952577, QL05p009225, LOC115991623, LOC115956256, QL11p020597, QL93p0340_0018, QL10p047543, QL11p021399,
QL93p1902_0162, QL03p061083, LOC115959872, LOC115967952, LOC115982586, QL09p051655, QL04p036432, QL07p047182, LOC115959642, QL11p001483, QL04p075278, QL05p031090, QL03p061330, QL04p036137, QL04p036763, QL05p019911, LOC115967573, QL04p002490, QL10p003255, QL10p023232, QL11p016466, QL09p003378, QL03p024674, QL12p034180, LOC115953241,
LOC115979589, QL93p1902_0412, QL93p0089_0012, QL05p078777, QL11p016354, QL10p047695, LOC115992813, LOC115966981, QL08p005880, QL08p044289, LOC115986734, LOC115961958, QL12p008175, QL09p050591, QL04p096462, QL05p008400, QL09p003889, QL08p005842, LOC115974657, LOC115988539, QL10p005201, QL03p068827, LOC115986851, QL08p007906, LOC115978676,
QL09p017482, QL08p044354, QL09p005202, LOC115970412, LOC115982791, QL09p026102, LOC115985449, LOC115967907, QL03p026114, QL09p052060, LOC115979534, QL10p062228, QL04p067270, QL09p052672, LOC115987910, QL09p050597, QL05p085270, QL07p006213, LOC115965391, QL10p051120, QL11p051348, QL09p051838, QL04p075018, LOC115958149, QL09p016451,
QL11p056147, QL09p000324, QL11p001449, LOC115973091, QL02p020383, QL07p006348, QL09p001553, QL09p051046, QL10p027120, QL03p000619, QL10p024950, LOC115980527, LOC115978123, QL93p0092_0079, LOC115959841, QL09p004171, QL04p087870, LOC115991632, LOC115961722, QL03p020487, LOC115982624, LOC115959450, LOC115958867, QL03p000660, QL11p001962,
QL02p010252, QL06p046624, LOC115970420, QL11p027001, QL05p082212, QL03p017067, QL12p034121, QL03p017352, QL09p005081, QL11p010296, QL05p062129, QL04p027997, QL09p043790, QL07p006382, QL03p072384, QL09p001663, QL93p0322_0024, LOC115949946, LOC115989162, QL03p053370, QL93p2002_0022, QL93p0007_0011, QL11p043122, QL09p000646, QL12p039303,
QL04p027472, QL03p024455, LOC115990287, QL09p002197, LOC115963685, QL09p052440, LOC115967341, QL09p043675, QL04p067222, QL11p002021, QL01p024208, LOC115986445, LOC115966597, QL06p019462, QL10p021785, LOC115991636, LOC115969269, QL09p002294, QL03p004867, QL09p050586, QL11p001908, QL02p102304

External stimuli response > pathogen > effector-triggered immunity (ETI) network > TNL-mediated effector-triggered immunity > regulatory protein (ADR) (1):
- LOC115974240 (probable disease resistance protein At4g33300)

External stimuli response > pathogen > effector-triggered immunity (ETI) network > TNL-mediated effector-triggered immunity > regulatory protein (NRG) (28):
LOC115949631, LOC115950629, LOC115950822, LOC115959165, LOC115973028, LOC115976722, LOC115978980, LOC115978990, LOC115988306, LOC115988439, LOC115994598, LOC115994892, LOC115994973, QL01p034976, QL01p035044, QL01p035125, QL03p040686, QL03p042701, QL03p070309, QL06p042786, QL06p042817, QL06p043010, QL06p043036, QL06p043060, QL06p043215,
QL06p043250, QL09p003347, QL09p003378

Identifier: 26.9.2.1
Parent bin: External stimuli response > pathogen > effector-triggered immunity (ETI) network
Child terms with annotated genes: External stimuli response > pathogen > effector-triggered immunity (ETI) network > TNL-mediated effector-triggered immunity > effector receptor (NLR) (372); External stimuli response > pathogen > effector-triggered immunity (ETI) network > TNL-mediated effector-triggered immunity > regulatory protein (ADR) (1); External stimuli response > pathogen > effector-triggered immunity (ETI) network > TNL-mediated effector-triggered immunity > regulatory protein (NRG) (28)
